Malonyl-CoA biosynthesis in Desulfofundulus thermosubterraneus DSM 16057

Class: Lipid metabolism. Proteins placed by automatic annotation (unreviewed entries).

Sub-pathway: malonyl-CoA from acetyl-CoA
Step 1 of 1: biotin carboxylase (EC 6.3.4.14). Genes: SAMN02745219_01776 (A0A1M6GLE0)
  N(6)-biotinyl-L-lysyl-[protein] + hydrogencarbonate + ATP = N(6)-carboxybiotinyl-L-lysyl-[protein] + ADP + phosphate + H(+) [RHEA:13501]
Step 1 of 1: acetyl-CoA carboxytransferase (EC 2.1.3.15). Genes: accA (SAMN02745219_02800, A0A1M6K6R8), accD (SAMN02745219_02801, A0A1M6K740)
  N(6)-carboxybiotinyl-L-lysyl-[protein] + acetyl-CoA = N(6)-biotinyl-L-lysyl-[protein] + malonyl-CoA [RHEA:54728]
